Organism: Kribbella soli. Proteins placed by automatic annotation (unreviewed entries).

Sub-pathway: 7,8-diaminononanoate from 8-amino-7-oxononanoate (SAM route)
Step 1 of 1: adenosylmethionine--8-amino-7-oxononanoate transaminase (EC 2.6.1.62). Genes: bioA (E0H45_05040, A0A4R0HIX2)
  (8S)-8-amino-7-oxononanoate + S-adenosyl-L-methionine = S-adenosyl-4-methylsulfanyl-2-oxobutanoate + (7R,8S)-7,8-diammoniononanoate [RHEA:16861]

Sub-pathway: biotin from 7,8-diaminononanoate
Step 1 of 2: dethiobiotin synthase (EC 6.3.3.3). Genes: bioD (E0H45_05030, A0A4R0HS63)
  (7R,8S)-7,8-diammoniononanoate + CO2 + ATP = (4R,5S)-dethiobiotin + ADP + phosphate + 3 H(+) [RHEA:15805]
Step 2 of 2: biotin synthase (EC 2.8.1.6). Genes: bioB (E0H45_05060, A0A4R0HHC1)
  (4R,5S)-dethiobiotin + (sulfur carrier)-SH + 2 reduced [2Fe-2S]-[ferredoxin] + 2 S-adenosyl-L-methionine = (sulfur carrier)-H + biotin + 2 5'-deoxyadenosine + 2 L-methionine + 2 oxidized [2Fe-2S]-[ferredoxin] [RHEA:22060]

Pathway: biotin biosynthesis (cofactor biosynthesis) in Kribbella soli.
